# Streptomycin biosynthesis - Caballeronia sp. SBC2
KEGG pathway caba00521
Organism: Caballeronia sp. SBC2 (Prokaryotes > Bacteria > Betaproteobacteria > Caballeronia)
Derived from the reference map by orthology, which does not show that the pathway is active here.
Class: Metabolism > Biosynthesis of other secondary metabolites

[dTDP-L-Rha biosynthesis, Glc-1P => dTDP-L-Rha (module M00793, complete in this genome)]
1) D-Glucose 1-phosphate => dTDP-glucose. dTTP + D-Glucose 1-phosphate <=> Diphosphate + dTDP-glucose (R02328, EC 2.7.7.24). Catalysed by glucose-1-phosphate thymidylyltransferase: rfbA (SBC2_29110).
2) dTDP-glucose => dTDP-4-oxo-6-deoxy-D-glucose. dTDP-glucose <=> dTDP-4-oxo-6-deoxy-D-glucose + H2O (R06513, EC 4.2.1.46). Catalysed by dTDP-glucose 4,6-dehydratase: rfbB (SBC2_29120).
3) dTDP-4-oxo-6-deoxy-D-glucose <=> dTDP-4-dehydro-beta-L-rhamnose (R06514, EC 5.1.3.13). Catalysed by dTDP-4-dehydrorhamnose 3,5-epimerase: rmlC (SBC2_29100).
4) dTDP-4-dehydro-beta-L-rhamnose => dTDP-L-rhamnose. dTDP-L-rhamnose + NADP+ <=> dTDP-4-dehydro-beta-L-rhamnose + NADPH + H+ (R02777, EC 1.1.1.133). Catalysed by dTDP-4-dehydrorhamnose reductase: rmlD (SBC2_29090).

[Further reactions]
  D-Glucose 1-phosphate <=> D-Glucose 6-phosphate (R08639, EC 5.4.2.2). Catalysed by phosphomannomutase / phosphoglucomutase: algC (SBC2_27900).
  1D-myo-Inositol 3-phosphate => myo-Inositol. 1D-myo-Inositol 3-phosphate + H2O <=> myo-Inositol + Orthophosphate (R01187, EC 3.1.3.25). Catalysed by myo-inositol-1(or 4)-monophosphatase: suhB (SBC2_13730).
  myo-Inositol => 2,4,6/3,5-Pentahydroxycyclohexanone. myo-Inositol + NAD+ <=> 2,4,6/3,5-Pentahydroxycyclohexanone + NADH + H+ (R01183, EC 1.1.1.18). Catalysed by myo-inositol 2-dehydrogenase / D-chiro-inositol 1-dehydrogenase: iolX (SBC2_24940), iolG_1 (SBC2_24950).
  D-Glucose => D-Glucose 6-phosphate. ATP + D-Glucose <=> ADP + D-Glucose 6-phosphate (R00299, EC 2.7.1.2). Catalysed by glucokinase: glk (SBC2_11180).

[Modules complete in this genome]
  dTDP-L-Rha biosynthesis, Glc-1P => dTDP-L-Rha (M00793)
